L-lysine biosynthesis via DAP pathway in Chitinophaga agrisoli

Class: Amino-acid biosynthesis. Proteins placed by automatic annotation (unreviewed entries).

Sub-pathway: (S)-tetrahydrodipicolinate from L-aspartate
Step 1 of 4: aspartate kinase (EC 2.7.2.4). Genes: F0L74_30355 (A0A5B2VQE1), F0L74_11215 (A0A5B2VWU9)
  L-aspartate + ATP = 4-phospho-L-aspartate + ADP [RHEA:23776]
Step 1 of 4: aspartate kinase (EC 2.7.2.4); homoserine dehydrogenase (EC 1.1.1.3). Genes: thrA (F0L74_11405, A0A5B2VWI4)
  L-aspartate + ATP = 4-phospho-L-aspartate + ADP [RHEA:23776]
  L-homoserine + NADP(+) = L-aspartate 4-semialdehyde + NADPH + H(+) [RHEA:15761]
  L-homoserine + NAD(+) = L-aspartate 4-semialdehyde + NADH + H(+) [RHEA:15757]
Step 2 of 4: aspartate-semialdehyde dehydrogenase (EC 1.2.1.11). Genes: asd (F0L74_02035, A0A5B2W2R1)
  L-aspartate 4-semialdehyde + phosphate + NADP(+) = 4-phospho-L-aspartate + NADPH + H(+) [RHEA:24284]
Step 3 of 4: 4-hydroxy-tetrahydrodipicolinate synthase (EC 4.3.3.7). Genes: dapA (F0L74_29255, A0A5B2VMN2)
  L-aspartate 4-semialdehyde + pyruvate = (2S,4S)-4-hydroxy-2,3,4,5-tetrahydrodipicolinate + H2O + H(+) [RHEA:34171]
Step 4 of 4: 4-hydroxy-tetrahydrodipicolinate reductase (EC 1.17.1.8). Genes: dapB (F0L74_19145, A0A5B2VT39)
  (S)-2,3,4,5-tetrahydrodipicolinate + NAD(+) + H2O = (2S,4S)-4-hydroxy-2,3,4,5-tetrahydrodipicolinate + NADH + H(+) [RHEA:35323]
  (S)-2,3,4,5-tetrahydrodipicolinate + NADP(+) + H2O = (2S,4S)-4-hydroxy-2,3,4,5-tetrahydrodipicolinate + NADPH + H(+) [RHEA:35331]

Sub-pathway: DL-2,6-diaminopimelate from LL-2,6-diaminopimelate
Step 1 of 1: diaminopimelate epimerase (EC 5.1.1.7). Genes: dapF (F0L74_23270, A0A5B2VJ77)
  (2S,6S)-2,6-diaminopimelate = meso-2,6-diaminopimelate [RHEA:15393]

Sub-pathway: L-lysine from DL-2,6-diaminopimelate
Step 1 of 1: diaminopimelate decarboxylase (EC 4.1.1.20). Genes: lysA (F0L74_07440, A0A5B2W5D4)
  meso-2,6-diaminopimelate + H(+) = L-lysine + CO2 [RHEA:15101]
